# Lipid metabolism > lipid trafficking > endoplasmic reticulum-plastid lipid transfer > phospholipid transverse translocation

Organism: Zea mays
Source: MapMan bin assignment (MapMan store resource 537)

Lipid metabolism > lipid trafficking > endoplasmic reticulum-plastid lipid transfer > phospholipid transverse translocation > ALA-ALIS flippase complex (24):
LOC100193072, LOC100193152, LOC100273403, LOC100280401, LOC100282354, LOC100283092, LOC100284477, LOC100304270, LOC100384483, LOC100501310, LOC103628328, LOC103629310, LOC103630019, LOC103631301, LOC103633369, LOC103634601, LOC103638375, LOC103638467, LOC103641553, LOC103643332, LOC103643580, LOC103650024, LOC109939151, Zm00001d025156

Lipid metabolism > lipid trafficking > endoplasmic reticulum-plastid lipid transfer > phospholipid transverse translocation > phospholipid scramblase (2):
- LOC103645991 (altered inheritance rate of mitochondria protein 25)
- LOC100282688 (scramblase family protein)

Identifier: 5.7.3.1
Parent bin: Lipid metabolism > lipid trafficking > endoplasmic reticulum-plastid lipid transfer
Child terms with annotated genes: Lipid metabolism > lipid trafficking > endoplasmic reticulum-plastid lipid transfer > phospholipid transverse translocation > ALA-ALIS flippase complex (24); Lipid metabolism > lipid trafficking > endoplasmic reticulum-plastid lipid transfer > phospholipid transverse translocation > phospholipid scramblase (2)
